ADCYAP1
Organism: Pan troglodytes

Receptors in cell-cell communication lists:
- ADCYAP1R1: listed by ConnectomeDB2025; inferred from the human pair; PMID 10100920, 10583729, 11931347, 12429744, 16930633, 8146174, 8253796, 8703026
- SCTR: listed by ConnectomeDB2025; inferred from the human pair; PMID 1335692
- VIPR1: listed by ConnectomeDB2025; inferred from the human pair; PMID 11897681, 16930633, 8791009, 9928018
- VIPR2: listed by ConnectomeDB2025; inferred from the human pair; PMID 16930633, 9928018